L-serine biosynthesis in Algoriphagus locisalis

Class: Amino-acid biosynthesis. Proteins placed by automatic annotation (unreviewed entries).

Sub-pathway: L-serine from 3-phospho-D-glycerate
Step 1 of 3: phosphoglycerate dehydrogenase (EC 1.1.1.95); 2-oxoglutarate reductase (EC 1.1.1.399). Genes: SAMN04489724_1013 (A0A1I6YHX3)
  (2R)-3-phosphoglycerate + NAD(+) = 3-phosphooxypyruvate + NADH + H(+) [RHEA:12641]
  (R)-2-hydroxyglutarate + NAD(+) = 2-oxoglutarate + NADH + H(+) [RHEA:49612]
Step 2 of 3: phosphoserine transaminase (EC 2.6.1.52). Genes: SAMN04489724_3549 (A0A1I7CXF8)
  O-phospho-L-serine + 2-oxoglutarate = 3-phosphooxypyruvate + L-glutamate [RHEA:14329]
  4-(phosphooxy)-L-threonine + 2-oxoglutarate = (R)-3-hydroxy-2-oxo-4-phosphooxybutanoate + L-glutamate [RHEA:16573]
